# Bacterial secretion system - Capnocytophaga canimorsus
KEGG pathway ccm03070
Organism: Capnocytophaga canimorsus (Prokaryotes > Bacteria > Bacteroidota > Capnocytophaga)
The steps and any description are KEGG's general ones. This genome's genes are matched to them by orthology.
Class: Environmental Information Processing > Membrane transport

Genes
* Ccan_00550: Conserved hypothetical protein [K12340]
* Ccan_23770: Outer membrane protein [K12340]
* Ccan_08470: Protein-export membrane protein secD [K12257]
* Ccan_16920: Conserved hypothetical protein [K03073]
* Ccan_01430: Probable protein-export membrane protein secG [K03075]
* Ccan_04620: Preprotein translocase subunit secY [K03076]
* Ccan_07890: UPF0092 membrane protein [K03210]
* Ccan_09360: Inner membrane protein oxaA [K03217]
* Ccan_15610: Protein translocase subunit secA [K03070; EC 7.4.2.8]
* Ccan_16040: Cell division protein ftsY-like protein [K03110]
* Ccan_14810: Fifty-four-like protein [K03106; EC 3.6.5.4]
* Ccan_01290: Sec-independent protein translocase protein tatA/E homolog [K03116]
* Ccan_06060: Sec-independent protein translocase protein tatA/E homolog [K03116]
* Ccan_06930: Sec-independent protein translocase protein tatC homolog [K03118]
